Chorismate biosynthesis in Devosia chinhatensis

Class: Metabolic intermediate biosynthesis. Proteins placed by automatic annotation (unreviewed entries).

Sub-pathway: chorismate from D-erythrose 4-phosphate and phosphoenolpyruvate
Step 1 of 7: 3-deoxy-7-phosphoheptulonate synthase (EC 2.5.1.54). Genes: VE26_10430 (A0A0F5FEK8)
  D-erythrose 4-phosphate + phosphoenolpyruvate + H2O = 7-phospho-2-dehydro-3-deoxy-D-arabino-heptonate + phosphate [RHEA:14717]
Step 2 of 7: 3-dehydroquinate synthase (EC 4.2.3.4). Genes: aroB (VE26_12840, A0A0F5FFP0)
  7-phospho-2-dehydro-3-deoxy-D-arabino-heptonate = 3-dehydroquinate + phosphate [RHEA:21968]
Step 3 of 7: 3-dehydroquinate dehydratase (EC 4.2.1.10). Genes: aroQ (VE26_07145, A0A0F5FN79)
  3-dehydroquinate = 3-dehydroshikimate + H2O [RHEA:21096]
Step 4 of 7: shikimate dehydrogenase (NADP(+)) (EC 1.1.1.25). Genes: aroE (VE26_14275, A0A0F5FGU7)
  shikimate + NADP(+) = 3-dehydroshikimate + NADPH + H(+) [RHEA:17737]
Step 5 of 7: shikimate kinase (EC 2.7.1.71). Genes: aroK (VE26_12845, A0A0F5FFD2)
  shikimate + ATP = 3-phosphoshikimate + ADP + H(+) [RHEA:13121]
Step 6 of 7: 3-phosphoshikimate 1-carboxyvinyltransferase (EC 2.5.1.19). Genes: aroA (VE26_06100, A0A0F5FKV4)
  3-phosphoshikimate + phosphoenolpyruvate = 5-O-(1-carboxyvinyl)-3-phosphoshikimate + phosphate [RHEA:21256]
Step 7 of 7: chorismate synthase (EC 4.2.3.5). Genes: aroC (VE26_01995, A0A0F5FJ33)
  5-O-(1-carboxyvinyl)-3-phosphoshikimate = chorismate + phosphate [RHEA:21020]
